L-threonine biosynthesis in Kluyveromyces dobzhanskii CBS 2104

Class: Amino-acid biosynthesis. Proteins placed by automatic annotation (unreviewed entries).

Sub-pathway: L-threonine from L-aspartate
Step 2 of 5: aspartate-semialdehyde dehydrogenase (EC 1.2.1.11). Genes: KLDO_g2283 (A0A0A8L517)
  L-aspartate 4-semialdehyde + phosphate + NADP(+) = 4-phospho-L-aspartate + NADPH + H(+) [RHEA:24284]
Step 3 of 5: homoserine dehydrogenase (EC 1.1.1.3). Genes: KLDO_g510 (A0A0A8L236)
  L-homoserine + NADP(+) = L-aspartate 4-semialdehyde + NADPH + H(+) [RHEA:15761]
Step 4 of 5: homoserine kinase (EC 2.7.1.39). Genes: KLDO_g2962 (A0A0A8L6N4)
  L-homoserine + ATP = O-phospho-L-homoserine + ADP + H(+) [RHEA:13985]
Step 5 of 5: threonine synthase (EC 4.2.3.1). Genes: KLDO_g1427 (A0A0A8L2L0)
  O-phospho-L-homoserine + H2O = L-threonine + phosphate [RHEA:10840]
